Organism: Thermoproteus tenax Kra 1, genome GCF_000253055.1 (Crenarchaeota); 7 of 14 orthologous groups of one pathway present.

- HemA, Glutamyl-tRNA reductase (COG0373; EC 1.2.1.70): TTX_RS07490 (WP_052883184.1, 398 aa)
- HemL, Glutamate-1-semialdehyde aminotransferase (COG0001; EC 5.4.3.8): TTX_RS07485 (WP_014127439.1, 424 aa)
- HemB, Delta-aminolevulinic acid dehydratase (porphobilinogen synthase) (COG0113; EC 4.2.1.24): TTX_RS07465 (WP_014127435.1, 340 aa)
- HemC, Porphobilinogen deaminase (COG0181; EC 2.5.1.61): TTX_RS07495 (WP_014127441.1, 302 aa)
- HemD, Uroporphyrinogen-III synthase (COG1587; EC 4.2.1.75): TTX_RS01995 (WP_052883079.1, 246 aa), TTX_RS07475 (WP_014127437.1, 213 aa)
- HemN, Coproporphyrinogen III oxidase, SAM-dependent (COG0635; EC 1.3.98.3): TTX_RS01275 (WP_014126183.1, 415 aa)
- CysG2, Siroheme synthase (precorrin-2 oxidase/ferrochelatase domain) (COG1648; EC 1.3.1.76): TTX_RS07470 (WP_014127436.1, 210 aa)
Not found in this genome: GlnS (COG0008), HemE (COG0407), HemF (COG0408), FldA (COG0716), HemY (COG1232), HemJ (COG1981), HemH (COG0276)

Pathway or system: Heme biosynthesis.
